Path2Models BMID000000141763: Carbon fixation in photosynthetic organisms
Organism: Leishmania major strain Friedlin
18 reactions and 46 genes.
The model assigns no subsystems; reactions are grouped by the KEGG pathway of their KEGG reaction, so a group may be only a fragment of its pathway. Arrows are two-way because the pipeline did not curate directions.

1. D-fructose-1,6-bisphosphate D-glyceraldehyde-3-phosphate-lyase (glycerone-phosphate-forming), EC 4.1.2.13
   D-fructofuranose 1,6-bisphosphate(4-) <=> D-glyceraldehyde 3-phosphate + glycerone phosphate  (intracellular)
   Genes: ALD [LMJF_36_1260] or MetaCyc_G3IU_601_MONOMER

2. D-glyceraldehyde-3-phosphate:NAD+ oxidoreductase (phosphorylating), EC 1.2.1.12, 1.2.1.13, 1.2.1.59
   H(+) + NADH(2-) + 3-phosphonato-D-glyceroyl phosphate(4-) <=> D-glyceraldehyde 3-phosphate + NAD(+) + phosphate  (intracellular)
   Genes: LMJF_30_2970 or LMJF_30_2980 or MetaCyc_G3IU_805_MONOMER or MetaCyc_G3IU_2966_MONOMER or MetaCyc_G3IU_487_MONOMER or MetaCyc_G3IU_2967_MONOMER

3. D-glyceraldehyde-3-phosphate aldose-ketose-isomerase, EC 5.3.1.1
   glycerone phosphate <=> D-glyceraldehyde 3-phosphate  (intracellular)
   Genes: LMJF_24_0850 or MetaCyc_G3IU_4893_MONOMER

4. Sedoheptulose-7-phosphate:D-glyceraldehyde-3-phosphate glycolaldehyde transferase, EC 2.2.1.1
   sedoheptulose 7-phosphate(2-) + D-glyceraldehyde 3-phosphate <=> D-xylulose 5-phosphate(2-) + D-ribose 5-phosphate  (intracellular)
   Genes: LMJF_24_2060 or MetaCyc_G3IU_4769_MONOMER

5. D-ribose-5-phosphate aldose-ketose-isomerase, EC 5.3.1.20, 5.3.1.6
   D-ribulose 5-phosphate(2-) <=> D-ribose 5-phosphate  (intracellular)
   Genes: LMJF_28_1970 or MetaCyc_G3IU_3692_MONOMER

6. D-Ribulose-5-phosphate 3-epimerase, EC 5.1.3.1
   D-xylulose 5-phosphate(2-) <=> D-ribulose 5-phosphate(2-)  (intracellular)
   Genes: LMJF_33_1570 or MetaCyc_G3IU_913_MONOMER or MetaCyc_G3IU_1941_MONOMER

7. D-Fructose 6-phosphate:D-glyceraldehyde-3-phosphate glycolaldehyde transferase, EC 2.2.1.1
   D-xylulose 5-phosphate(2-) + D-erythrose 4-phosphate(2-) <=> D-glyceraldehyde 3-phosphate + beta-D-fructofuranose 6-phosphate(2-)  (intracellular)
   Genes: LMJF_24_2060 or MetaCyc_G3IU_4769_MONOMER

8. D-glyceraldehyde-3-phosphate:NADP+ oxidoreductase (phosphorylating), EC 1.2.1.13, 1.2.1.59
   H(+) + 3-phosphonato-D-glyceroyl phosphate(4-) + NADPH <=> NADP(+) + D-glyceraldehyde 3-phosphate + phosphate  (intracellular)
   Genes: LMJF_30_2970 or LMJF_30_2980

9. (S)-Malate:NADP+ oxidoreductase(oxaloacetate-decarboxylating), EC 1.1.1.38, 1.1.1.39, 1.1.1.40, 4.1.1.3
   CO(2) + pyruvate + NADPH <=> NADP(+) + (S)-malate  (intracellular)
   Genes: MetaCyc_G3IU_4901_MONOMER

10. (S)-malate:NAD+ oxidoreductase, EC 1.1.1.299, 1.1.1.37, 1.1.1.38
   H(+) + NADH(2-) + oxaloacetate <=> NAD(+) + (S)-malate  (intracellular)
   Genes: gMDH [LMJF_19_0710] or cMDH [LMJF_28_2860] or LMJF_34_0130 or LMJF_34_0140 or LMJF_34_0150 or mMDH [LMJF_34_0160] or MetaCyc_G3IU_1743_MONOMER or MetaCyc_G3IU_1742_MONOMER or MetaCyc_G3IU_1741_MONOMER or MetaCyc_G3IU_1740_MONOMER

11. (S)-malate:NAD+ oxidoreductase (decarboxylating), EC 1.1.1.38, 1.1.1.39, 1.1.1.40, 4.1.1.3
   NAD(+) + (S)-malate <=> NADH(2-) + CO(2) + pyruvate  (intracellular)
   Genes: LMJF_24_0770

12. ATP:oxaloacetate carboxy-lyase (transphosphorylating;phosphoenolpyruvate-forming), EC 4.1.1.49
   CO(2) + ADP + phosphoenolpyruvate <=> ATP + oxaloacetate  (intracellular)
   Genes: MetaCyc_G3IU_3976_MONOMER or MetaCyc_G3IU_3977_MONOMER

13. L-Aspartate:2-oxoglutarate aminotransferase, EC 2.6.1.1
   oxaloacetate + L-glutamate <=> 2-oxoglutarate + L-aspartate(1-)  (intracellular)
   Genes: LMJF_24_0370 or MetaCyc_G3IU_1196_MONOMER or MetaCyc_G3IU_4939_MONOMER

14. L-Alanine:2-oxoglutarate aminotransferase, EC 2.6.1.2
   pyruvate + L-glutamate <=> 2-oxoglutarate + L-alanine zwitterion  (intracellular)
   Genes: ALAT [LMJF_12_0630] or MetaCyc_G3IU_1196_MONOMER or MetaCyc_G3IU_7016_MONOMER

15. ATP:pyruvate,phosphate phosphotransferase, EC 2.7.9.1
   pyruvate + ATP + phosphate <=> H(+) + diphosphate(3-) + AMP + phosphoenolpyruvate  (intracellular)
   Genes: LMJF_11_1000 or MetaCyc_G3IU_7116_MONOMER

16. D-Fructose-1,6-bisphosphate 1-phosphohydrolase, EC 3.1.3.11
   H2O + D-fructofuranose 1,6-bisphosphate(4-) <=> beta-D-fructofuranose 6-phosphate(2-) + phosphate  (intracellular)
   Genes: FBP [LMJF_04_1160] or MetaCyc_G3IU_8083_MONOMER

17. Sedoheptulose 1,7-bisphosphate D-glyceraldehyde-3-phosphate-lyase, EC 4.1.2.-, 4.1.2.13
   D-erythrose 4-phosphate(2-) + glycerone phosphate <=> sedoheptulose 1,7-bisphosphate(4-)  (intracellular)
   Genes: ALD [LMJF_36_1260]

18. ATP:3-phospho-D-glycerate 1-phosphotransferase, EC 2.7.2.3
   3-phosphonato-D-glyceroyl phosphate(4-) + ADP <=> 3-phospho-D-glycerate + ATP  (intracellular)
   Genes: PGKC [LMJF_20_0100] or PGKB [LMJF_20_0110] or LMJF_30_3380 or MetaCyc_G3IU_2923_MONOMER or MetaCyc_G3IU_5754_MONOMER or MetaCyc_G3IU_5753_MONOMER

Genes: ALD, MetaCyc_G3IU_601_MONOMER, LMJF_30_2970, LMJF_30_2980, MetaCyc_G3IU_805_MONOMER, MetaCyc_G3IU_2966_MONOMER, MetaCyc_G3IU_487_MONOMER, MetaCyc_G3IU_2967_MONOMER, LMJF_24_0850, MetaCyc_G3IU_4893_MONOMER, FBP, MetaCyc_G3IU_8083_MONOMER, PGKC, PGKB, LMJF_30_3380, MetaCyc_G3IU_2923_MONOMER, MetaCyc_G3IU_5754_MONOMER, MetaCyc_G3IU_5753_MONOMER, gMDH, cMDH, LMJF_34_0130, LMJF_34_0140, LMJF_34_0150, mMDH, MetaCyc_G3IU_1743_MONOMER, MetaCyc_G3IU_1742_MONOMER, MetaCyc_G3IU_1741_MONOMER, MetaCyc_G3IU_1740_MONOMER, LMJF_24_2060, MetaCyc_G3IU_4769_MONOMER, LMJF_28_1970, MetaCyc_G3IU_3692_MONOMER, LMJF_33_1570, MetaCyc_G3IU_913_MONOMER, MetaCyc_G3IU_1941_MONOMER, LMJF_24_0370, MetaCyc_G3IU_1196_MONOMER, MetaCyc_G3IU_4939_MONOMER, ALAT, MetaCyc_G3IU_7016_MONOMER, LMJF_11_1000, MetaCyc_G3IU_7116_MONOMER, LMJF_24_0770, MetaCyc_G3IU_4901_MONOMER, MetaCyc_G3IU_3976_MONOMER, MetaCyc_G3IU_3977_MONOMER